phaeogem Pelvetia canaliculata: Reactions with no subsystem (part 16 of 16)
Organism: Pelvetia canaliculata
1295 reactions and 4385 genes.

- a [protein]-L-tyrosine phosphate + H2O => phosphate + a [protein]-L-tyrosine in the cytosol. PPT-phosphatase, encoded by (P_canaliculata_contig21431_10615_1) or (P_canaliculata_contig17299_8763_1) or (P_canaliculata_contig5808_18918_1) or (P_canaliculata_contig32308_14079_1) or (P_canaliculata_contig34208_14561_1) or (P_canaliculata_contig9014_22936_1) or (P_canaliculata_contig22487_11009_1) or (P_canaliculata_contig37_15170_1) or (P_canaliculata_contig5189_18024_1) or (P_canaliculata_contig13190_4131_1) or (P_canaliculata_contig976_23857_1) or (P_canaliculata_contig24689_11776_1) or (P_canaliculata_contig19562_9805_1) or (P_canaliculata_contig4643_17070_1) or (P_canaliculata_contig5777_18856_1) or (P_canaliculata_contig8120_21878_1) or (P_canaliculata_contig122_2897_1) or (P_canaliculata_contig11082_1419_1) or (P_canaliculata_contig3217_14045_1) or (P_canaliculata_contig40147_15822_1) or (P_canaliculata_contig64203_19806_1) or (P_canaliculata_contig14813_6092_1) or (P_canaliculata_contig5945_19147_1) or (P_canaliculata_contig21295_10570_1) or (P_canaliculata_contig18423_9300_1) or (P_canaliculata_contig10690_915_1) or (P_canaliculata_contig33985_14486_1) or (P_canaliculata_contig5785_18860_1) or (P_canaliculata_contig81_21851_1) or (P_canaliculata_contig3242_14103_1 and P_canaliculata_contig6834_20280_1 and P_canaliculata_contig14944_6234_1) or (P_canaliculata_contig129361_3798_1) or (P_canaliculata_contig13028_3926_1) or (P_canaliculata_contig30144_13550_1 and P_canaliculata_contig5189_18024_1) or (P_canaliculata_contig18636_9399_1) or (P_canaliculata_contig22216_10914_1) or (P_canaliculata_contig13028_3926_1 and P_canaliculata_contig9_22914_1) or (P_canaliculata_contig14537_5774_1) or (P_canaliculata_contig3554_14825_1) or (P_canaliculata_contig3415_14538_1) or (P_canaliculata_contig9587_23609_1) or (P_canaliculata_contig23589_11406_1) or (P_canaliculata_contig14061_5237_1) or (P_canaliculata_contig21369_10594_1) or (P_canaliculata_contig10260_402_1) or (P_canaliculata_contig976_23857_1 and P_canaliculata_contig18423_9300_1) or (P_canaliculata_contig21912_10797_1) or (P_canaliculata_contig104070_559_1 and P_canaliculata_contig7104_20633_1 and P_canaliculata_contig5945_19147_1) or (P_canaliculata_contig1740_8794_1 and P_canaliculata_contig14813_6092_1 and P_canaliculata_contig64203_19806_1) or (P_canaliculata_contig413_16040_1) or (P_canaliculata_contig8164_21925_1) or (P_canaliculata_contig3821_15423_1 and P_canaliculata_contig14061_5237_1 and P_canaliculata_contig11857_2383_1 and P_canaliculata_contig11448_1859_1 and P_canaliculata_contig8204_21959_1 and P_canaliculata_contig13458_4440_1 and P_canaliculata_contig8164_21925_1 and P_canaliculata_contig17526_8865_1 and P_canaliculata_contig8819_22676_1) or (P_canaliculata_contig13458_4440_1 and P_canaliculata_contig8819_22676_1 and P_canaliculata_contig11857_2383_1) or (P_canaliculata_contig9_22914_1) or (P_canaliculata_contig10535_730_1 and P_canaliculata_contig22799_11109_1 and P_canaliculata_contig41091_15992_1 and P_canaliculata_contig16738_8230_1) or (P_canaliculata_contig96_23631_1) or (P_canaliculata_contig9694_23744_1) or (P_canaliculata_contig104070_559_1 and P_canaliculata_contig7104_20633_1).
- ATP + a [pyruvate dehydrogenase E1 α subunit]-L-serine => ADP + a [pyruvate dehydrogenase E1 α subunit]-L-serine phosphate + H+ in the cytosol. ATP:[pyruvate dehydrogenase (acetyl-transferring)] phosphotransferase, encoded by (P_canaliculata_contig13598_4622_1) or (P_canaliculata_contig22111_10866_1) or (P_canaliculata_contig26136_12310_1) or (P_canaliculata_contig18809_9473_1).
- a [pyruvate dehydrogenase E1 α subunit]-L-serine phosphate + H2O => a [pyruvate dehydrogenase E1 α subunit]-L-serine + phosphate in the cytosol. [pyruvate dehydrogenase (acetyl-transferring)]-phosphatase, encoded by (P_canaliculata_contig16758_8254_1) or (P_canaliculata_contig51418_17944_1) or (P_canaliculata_contig2147_10624_1) or (P_canaliculata_contig18076_9171_1 and P_canaliculata_contig53155_18193_1) or (P_canaliculata_contig34_14497_1) or (P_canaliculata_contig34_14502_1).
- phosphoenolpyruvate + an [HPr]-L-histidine => pyruvate + an [HPr protein]-Nπ-phospho-L-histidine in the cytosol. phosphoenolpyruvate sugar phosphotransferase enzyme I, encoded by P_canaliculata_contig72799_20837_1.
- D-fructose [extracellular] + an [HPr protein]-Nπ-phospho-L-histidine [cytosol] => D-fructose 1-phosphate [cytosol] + an [HPr]-L-histidine [cytosol]. RXN-15084, encoded by P_canaliculata_contig72799_20837_1.
- an [HPr protein]-Nπ-phospho-L-histidine [cytosol] + keto-D-fructose [extracellular] => keto-D-fructose 1-phosphate [cytosol] + an [HPr]-L-histidine [cytosol]. RXN-15150, encoded by P_canaliculata_contig72799_20837_1.
- D-fructofuranose [extracellular] + an [HPr protein]-Nπ-phospho-L-histidine [cytosol] => D-fructofuranose 1-phosphate [cytosol] + an [HPr]-L-histidine [cytosol]. RXN-15151, encoded by P_canaliculata_contig72799_20837_1.
- an [HPr protein]-Nπ-phospho-L-histidine [cytosol] + α-D-fructofuranose [extracellular] => α-D-fructofuranose 1-phosphate [cytosol] + an [HPr]-L-histidine [cytosol]. RXN-15152, encoded by P_canaliculata_contig72799_20837_1.
- an [HPr protein]-Nπ-phospho-L-histidine [cytosol] + β-D-fructofuranose [extracellular] => β-D-fructofuranose 1-phosphate [cytosol] + an [HPr]-L-histidine [cytosol]. RXN-15154, encoded by P_canaliculata_contig72799_20837_1.
- an [HPr protein]-Nπ-phospho-L-histidine [cytosol] + D-fructopyranose [extracellular] => D-fructopyranose 1-phosphate [cytosol] + an [HPr]-L-histidine [cytosol]. RXN-15155, encoded by P_canaliculata_contig72799_20837_1.
- an [HPr protein]-Nπ-phospho-L-histidine [cytosol] + β-D-fructopyranose [extracellular] => β-D-fructopyranose 1-phosphate [cytosol] + an [HPr]-L-histidine [cytosol]. RXN-15157, encoded by P_canaliculata_contig72799_20837_1.
- 2 S-adenosyl-L-methionine + a sulfurated + dethiobiotin + 2 a reduced [2Fe-2S] ferredoxin => an unsulfurated + biotin + 2 5'-deoxyadenosine + 2 an oxidized [2Fe-2S] ferredoxin + 2 L-methionine in the cytosol. bioB, encoded by P_canaliculata_contig23904_11521_1.
- 2 an oxidized [2Fe-2S] ferredoxin + NADH => 2 a reduced [2Fe-2S] ferredoxin + NAD+ + H+ in the cytosol. ferredoxin-NAD+ reductase, encoded by (P_canaliculata_contig26_12266_1) or (P_canaliculata_contig67784_20215_1).
- 2 S-adenosyl-L-methionine + adenine2503 in 23S rRNA + 2 a reduced [2Fe-2S] ferredoxin => 5'-deoxyadenosine + S-adenosyl-L-homocysteine + L-methionine + a 2-methyladenine2503 in 23S rRNA + 2 an oxidized [2Fe-2S] ferredoxin in the cytosol. 23S rRNA (adenine2503-C2)-methyltransferase, encoded by (P_canaliculata_contig22857_11136_1) or (P_canaliculata_contig28438_13047_1) or (P_canaliculata_contig5817_18937_1) or (P_canaliculata_contig15994_7425_1).
- a [DNA]-3'-hydroxyl + H2O => a [DNA]-3'-hydroxyl + a 2'-deoxyribonucleoside 5'-monophosphate in the cytosol. 3.1.11.2-RXN, encoded by (P_canaliculata_contig115_1913_1) or (P_canaliculata_contig3333_14323_1) or (P_canaliculata_contig24576_11740_1) or (P_canaliculata_contig2512_11976_1) or (P_canaliculata_contig8210_21968_1) or (P_canaliculata_contig142932_5505_1).
- a double-stranded oligonucleotide + H2O => a nucleoside 5'-monophosphate in the cytosol. oligonucleotidase, encoded by P_canaliculata_contig8_21696_1.
- a double-stranded oligonucleotide + H2O => a double-stranded oligonucleotide + a nucleoside 5'-monophosphate in the cytosol. phosphodiesterase I, encoded by (P_canaliculata_contig3420_14559_1) or (P_canaliculata_contig29298_13287_1) or (P_canaliculata_contig12691_3498_1) or (P_canaliculata_contig24576_11740_1) or (P_canaliculata_contig27334_12665_1) or (P_canaliculata_contig7355_20924_1 and P_canaliculata_contig822_21982_1) or (P_canaliculata_contig8210_21968_1).
- starch + H2O => maltose + glucose in the cytosol. alpha-amylase, encoded by (P_canaliculata_contig1413_5313_1) or (P_canaliculata_contig6_19234_1).
- a 1,3-β-D-glucan + H2O => a 1,3-β-D-glucan + D-glucopyranose in the cytosol. glucan endo-1,3-beta-D-glucosidase, encoded by (P_canaliculata_contig2604_12282_1) or (P_canaliculata_contig42838_16368_1) or (P_canaliculata_contig21988_10825_1) or (P_canaliculata_contig333_14307_1) or (P_canaliculata_contig269_12511_1) or (P_canaliculata_contig51225_17900_1) or (P_canaliculata_contig304_13623_1).
- a 1,3-β-D-glucan + H2O => a 1,3-β-D-glucan + α-D-glucopyranose in the cytosol. 3.2.1.58-RXN, encoded by (P_canaliculata_contig4540_16881_1) or (P_canaliculata_contig46_16981_1) or (P_canaliculata_contig17586_8902_1) or (P_canaliculata_contig51225_17900_1) or (P_canaliculata_contig304_13623_1) or (P_canaliculata_contig875_22599_1).
- a 1,3-α-D-glucan + H2O => a 1,3-α-D-glucan + D-glucopyranose in the cytosol. 3.2.1.59-RXN, encoded by (P_canaliculata_contig3388_14474_1) or (P_canaliculata_contig256_12134_1) or (P_canaliculata_contig3388_14474_1 and P_canaliculata_contig20230_10145_1 and P_canaliculata_contig256_12134_1) or (P_canaliculata_contig256_12133_1) or (P_canaliculata_contig20230_10145_1) or (P_canaliculata_contig10912_1182_1) or (P_canaliculata_contig10923_1197_1 and P_canaliculata_contig24416_11684_1) or (P_canaliculata_contig6_19234_1).
- a 1,3-α-D-glucan + H2O => a 1,3-α-D-glucan + D-glucopyranose in the cytosol. 3.2.1.84-RXN, encoded by (P_canaliculata_contig9469_23487_1) or (P_canaliculata_contig16207_7654_1) or (P_canaliculata_contig16207_7654_1 and P_canaliculata_contig3418_14554_1) or (P_canaliculata_contig741_20984_1) or (P_canaliculata_contig3418_14554_1).
- UDP-α-D-glucose + a 1,3-α-D-glucan => a 1,3-α-D-glucan + UDP in the cytosol. ALPHA-13-GLUCAN-SYNTHASE-RXN, encoded by (P_canaliculata_contig6_19235_1) or (P_canaliculata_contig212_10544_1 and P_canaliculata_contig7775_21442_1) or (P_canaliculata_contig1413_5313_1).
- a myosin-actin complex + ATP + H2O => a myosin-actin complex + ADP + phosphate + H+ in the cytosol. microfilament motor, encoded by (P_canaliculata_contig9052_22993_1) or (P_canaliculata_contig13_3887_1) or (P_canaliculata_contig4707_17212_1) or (P_canaliculata_contig4767_17322_1) or (P_canaliculata_contig6666_20073_1) or (P_canaliculata_contig409_15963_1) or (P_canaliculata_contig1297_3845_1) or (P_canaliculata_contig1895_9543_1) or (P_canaliculata_contig3556_14829_1) or (P_canaliculata_contig13136_4068_1) or (P_canaliculata_contig6666_20073_1 and P_canaliculata_contig6666_20074_1 and P_canaliculata_contig409_15963_1) or (P_canaliculata_contig24869_11849_1) or (P_canaliculata_contig1895_9543_1 and P_canaliculata_contig1895_9544_1) or (P_canaliculata_contig1895_9544_1) or (P_canaliculata_contig6666_20074_1) or (P_canaliculata_contig1892_9534_1) or (P_canaliculata_contig6666_20073_1 and P_canaliculata_contig6666_20074_1) or (P_canaliculata_contig55417_18521_1) or (P_canaliculata_contig800_21723_1) or (P_canaliculata_contig2_10009_1).
- a kinesin-microtubules complex + ATP + H2O => a kinesin-microtubules complex + ADP + phosphate + H+ in the cytosol. plus-end-directed microtubule motor, encoded by (P_canaliculata_contig5383_18273_1) or (P_canaliculata_contig216_10676_1) or (P_canaliculata_contig43878_16577_1) or (P_canaliculata_contig1500_6299_1) or (P_canaliculata_contig961_23649_1 and P_canaliculata_contig5503_18474_1) or (P_canaliculata_contig820_21957_1) or (P_canaliculata_contig5503_18474_1) or (P_canaliculata_contig3264_14152_1) or (P_canaliculata_contig5044_17776_1) or (P_canaliculata_contig1983_9939_1) or (P_canaliculata_contig673_20163_1) or (P_canaliculata_contig976_23859_1 and P_canaliculata_contig976_23858_1) or (P_canaliculata_contig961_23649_1) or (P_canaliculata_contig961_23649_1 and P_canaliculata_contig5503_18474_1 and P_canaliculata_contig13079_3990_1) or (P_canaliculata_contig14711_5953_1) or (P_canaliculata_contig13079_3990_1) or (P_canaliculata_contig88801_22738_1 and P_canaliculata_contig81362_21895_1 and P_canaliculata_contig51143_17884_1 and P_canaliculata_contig62420_19568_1 and P_canaliculata_contig65408_19943_1 and P_canaliculata_contig96745_23709_1 and P_canaliculata_contig22905_11154_1 and P_canaliculata_contig136725_4712_1 and P_canaliculata_contig33454_14362_1 and P_canaliculata_contig54837_18447_1 and P_canaliculata_contig74188_20998_1) or (P_canaliculata_contig37_15167_1) or (P_canaliculata_contig1882_9485_1) or (P_canaliculata_contig2759_12742_1) or (P_canaliculata_contig5534_18509_1) or (P_canaliculata_contig4225_16274_1).
- a kinesin-microtubules complex + ATP + H2O => a kinesin-microtubules complex + ADP + phosphate + H+ in the cytosol. minus-end-directed microtubule motor, encoded by (P_canaliculata_contig999_24103_1) or (P_canaliculata_contig1144_1848_1) or (P_canaliculata_contig8032_21763_1 and P_canaliculata_contig4919_17557_1) or (P_canaliculata_contig475_17303_1) or (P_canaliculata_contig1130_1670_1) or (P_canaliculata_contig1325_4195_1) or (P_canaliculata_contig21456_10622_1) or (P_canaliculata_contig1252_3291_1) or (P_canaliculata_contig3226_14067_1) or (P_canaliculata_contig14711_5953_1) or (P_canaliculata_contig54772_18441_1) or (P_canaliculata_contig1325_4196_1) or (P_canaliculata_contig475_17302_1) or (P_canaliculata_contig30233_13583_1) or (P_canaliculata_contig4919_17557_1) or (P_canaliculata_contig262_12329_1) or (P_canaliculata_contig4648_17082_1) or (P_canaliculata_contig1050_687_1) or (P_canaliculata_contig469_17161_1) or (P_canaliculata_contig7_20469_1) or (P_canaliculata_contig3036_13605_1) or (P_canaliculata_contig2032_10196_1) or (P_canaliculata_contig479_17352_1) or (P_canaliculata_contig141_5284_1) or (P_canaliculata_contig19551_9797_1) or (P_canaliculata_contig33221_14282_1) or (P_canaliculata_contig15611_6989_1 and P_canaliculata_contig4648_17082_1) or (P_canaliculata_contig6924_20392_1) or (P_canaliculata_contig3226_14068_1) or (P_canaliculata_contig187_9417_1) or (P_canaliculata_contig3226_14069_1) or (P_canaliculata_contig475_17302_1 and P_canaliculata_contig1355_4552_1 and P_canaliculata_contig475_17301_1) or (P_canaliculata_contig475_17301_1) or (P_canaliculata_contig18528_9342_1) or (P_canaliculata_contig568_18705_1).
- a membrane compartment + ATP + H2O => 2 a membrane compartment + ADP + phosphate + H+ in the cytosol. ATP phosphohydrolase (protein-secreting), encoded by (P_canaliculata_contig2269_11068_1) or (P_canaliculata_contig7274_20830_1) or (P_canaliculata_contig7332_20894_1) or (P_canaliculata_contig31557_13905_1 and P_canaliculata_contig207_10342_1 and P_canaliculata_contig4193_16194_1 and P_canaliculata_contig207_10336_1) or (P_canaliculata_contig207_10342_1 and P_canaliculata_contig4193_16194_1 and P_canaliculata_contig207_10336_1) or (P_canaliculata_contig31557_13905_1) or (P_canaliculata_contig468_17145_1).
- D-allose + ATP + H2O => D-allose + ADP + phosphate + H+ in the cytosol. D-Allose ABC transport, encoded by P_canaliculata_contig115246_1939_1 and P_canaliculata_contig136925_4741_1.
- NAD+ + (S)-2-amino-6-oxohexanoate + H2O => 2 H+ + L-2-aminoadipate + NADH in the cytosol. L-aminoadipate-semialdehyde dehydrogenase, encoded by P_canaliculata_contig43_16405_1.
- L-2-aminoadipate + ATP + NADPH + H+ => (S)-2-amino-6-oxohexanoate + AMP + diphosphate + NADP+ in the cytosol. L-aminoadipate-semialdehyde dehydrogenase (NADPH), encoded by P_canaliculata_contig43_16405_1.
- H2O + a (1→4)-α-D-glucan => a (1→4)-α-D-glucan in the cytosol. alpha-amylase, encoded by (P_canaliculata_contig1413_5313_1) or (P_canaliculata_contig6_19234_1).
- a (1→4)-α-D-glucan + H2O => a (1→4)-α-D-glucan + D-glucopyranose in the cytosol. MALTODEXGLUCOSID-RXN, encoded by (P_canaliculata_contig22019_10838_1) or (P_canaliculata_contig3418_14554_1) or (P_canaliculata_contig16207_7654_1) or (P_canaliculata_contig1006_131_1 and P_canaliculata_contig540_18302_1).
- a (1→4)-α-D-glucan + H2O => a (1→4)-α-D-glucan + β-maltose in the cytosol. RXN-1827, encoded by (P_canaliculata_contig12008_2611_1) or (P_canaliculata_contig42430_16300_1) or (P_canaliculata_contig99563_24066_1) or (P_canaliculata_contig42430_16300_1 and P_canaliculata_contig99563_24066_1) or (P_canaliculata_contig12008_2611_1 and P_canaliculata_contig108_1049_1) or (P_canaliculata_contig108_1049_1).
- a (1→4)-α-D-glucan => starch in the cytosol. (1->4)-alpha-D-glucan:(1->4)-alpha-D-glucan 6-alpha-D-[(1->4)-alpha-D-glucano]-transferase, encoded by P_canaliculata_contig5260_18120_1 and P_canaliculata_contig2002_10073_1.
- starch + H2O => a large-branched glucan in the cytosol. alpha-amylase, encoded by (P_canaliculata_contig1413_5313_1) or (P_canaliculata_contig6_19234_1).
- a (1→4)-α-D-glucan + H2O => a (1→4)-α-D-glucan + maltohexaose in the cytosol. alpha-amylase, encoded by (P_canaliculata_contig1413_5313_1) or (P_canaliculata_contig6_19234_1).
- S-adenosyl-L-methionine + a [protein]-α-L-glutamate => S-adenosyl-L-homocysteine + a [protein]-L-glutamate-O5-methyl-ester in the cytosol. CHER-RXN, encoded by (P_canaliculata_contig155935_6975_1) or (P_canaliculata_contig102840_421_1) or (P_canaliculata_contig124530_3209_1).
- a [protein]-L-glutamate-O5-methyl-ester + H2O => methanol + H+ + a [protein]-α-L-glutamate in the cytosol. CheB methylesterase, encoded by (P_canaliculata_contig155935_6975_1) or (P_canaliculata_contig102840_421_1) or (P_canaliculata_contig124530_3209_1).
- a [glutamine-synthetase]-L-tyrosine + ATP => diphosphate + a [glutamine synthetase]-O4-(5'-adenylyl)-L-tyrosine in the cytosol. ATP:[L-glutamate:ammonia ligase (ADP-forming)] adenylyltransferase, encoded by P_canaliculata_contig127629_3582_1 and P_canaliculata_contig170321_8570_1.
- a [glutamine synthetase]-O4-(5'-adenylyl)-L-tyrosine + phosphate => a [glutamine-synthetase]-L-tyrosine + ADP in the cytosol. GSDEADENYLATION-RXN, encoded by P_canaliculata_contig127629_3582_1 and P_canaliculata_contig170321_8570_1.
- S-adenosyl-L-methionine + a [phosphatase 2A protein] C-terminal L-leucine => S-adenosyl-L-homocysteine + a [phosphatase 2A protein] C-terminal L-leucine methyl ester in the cytosol. LCMT1, encoded by (P_canaliculata_contig4058_15897_1) or (P_canaliculata_contig7337_20899_1) or (P_canaliculata_contig275_12715_1) or (P_canaliculata_contig240_11547_1).
- a [phosphatase 2A protein] C-terminal L-leucine methyl ester + H2O => a [phosphatase 2A protein] C-terminal L-leucine + methanol + H+ in the cytosol. PME-1, encoded by (P_canaliculata_contig27459_12698_1) or (P_canaliculata_contig13742_4814_1) or (P_canaliculata_contig27459_12698_1 and P_canaliculata_contig1417_5369_1).
- chitin + H2O => chitin + N-Acetyl-D-glucosamine in the cytosol. D-Mannitol:NAD+ 2-oxidoreductase, encoded by P_canaliculata_contig249_11865_1.
- D-Galf + ATP + H2O => D-Galf + ADP + phosphate + H+ in the cytosol. D-galactofuranose ABC transporter, encoded by P_canaliculata_contig115246_1939_1 and P_canaliculata_contig136925_4741_1.